Organism: Phyllostachys edulis
Source: MapMan bin assignment (PLAZA 5.0)

Genes assigned to this bin (2):
- PH02Gene12532
- PH02Gene27263

MapMan bin: Vesicle trafficking > post-Golgi trafficking > vesicle tethering > GARP/EARP complexes > component VPS51/UNH
Identifier: 22.3.4.8.1
Parent bin: Vesicle trafficking > post-Golgi trafficking > vesicle tethering > GARP/EARP complexes
